Pathway: Exopolysaccharide biosynthesis - Kingella potus
KEGG pathway kpot00543
Organism: Kingella potus (Prokaryotes > Bacteria > Betaproteobacteria > Kingella)
Genes are placed on KEGG's reference pathway by orthology. The organism may not use every step.
Class: Metabolism > Glycan biosynthesis and metabolism

Extracellular polysaccharides or exopolysaccharides (EPS) are diverse macromolecules synthesized by microorganisms and secreted into the surrounding environment. Major parts of biofilms for bacterial communities are formed by exopolysaccharides, such as colonic acid, alginate, Psl polysaccharide, poly-N-acetyl-glucosamine and vibrio polysaccharide. Other examples of EPSs include amylovoran and stewartan in plant-pathogenic bacteria, as well as industrially used xanthan.

## Genes
  cysE (LVJ84_11470): serine O-acetyltransferase [K00640; EC 2.3.1.30]
